Glycolysis in Paraburkholderia fungorum

Class: Carbohydrate degradation. Proteins placed by automatic annotation (unreviewed entries).

Sub-pathway: D-glyceraldehyde 3-phosphate and glycerone phosphate from D-glucose
Step 2 of 4: glucose-6-phosphate isomerase (EC 5.3.1.9). Genes: pgi (SAMN05443245_1792, A0A1H1BSD9)
  alpha-D-glucose 6-phosphate = beta-D-fructose 6-phosphate [RHEA:11816]
Step 4 of 4: fructose-bisphosphate aldolase (EC 4.1.2.13). Genes: SAMN05443245_2917 (A0A1H1E261), SAMN05443245_6073 (A0A1H1JE41)
  beta-D-fructose 1,6-bisphosphate = D-glyceraldehyde 3-phosphate + dihydroxyacetone phosphate [RHEA:14729]

Sub-pathway: D-glyceraldehyde 3-phosphate from glycerone phosphate
Step 1 of 1: triose-phosphate isomerase (EC 5.3.1.1). Genes: tpiA (SAMN05443245_1282, A0A1H1ANX0), tpiA (SAMN05443245_4024, A0A1H1HM12)
  D-glyceraldehyde 3-phosphate = dihydroxyacetone phosphate [RHEA:18585]

Sub-pathway: pyruvate from D-glyceraldehyde 3-phosphate
Step 2 of 5: phosphoglycerate kinase (EC 2.7.2.3). Genes: pgk (SAMN05443245_2919, A0A1H1E2D0)
  (2R)-3-phosphoglycerate + ATP = (2R)-3-phospho-glyceroyl phosphate + ADP [RHEA:14801]
Step 3 of 5: phosphoglycerate mutase (2,3-diphosphoglycerate-dependent) (EC 5.4.2.11); phosphoglycerate mutase (2,3-diphosphoglycerate-independent) (EC 5.4.2.12). Genes: gpmA (SAMN05443245_0587, A0A1H0ZDK5)
  (2R)-2-phosphoglycerate = (2R)-3-phosphoglycerate [RHEA:15901]
Step 4 of 5: phosphopyruvate hydratase (EC 4.2.1.11). Genes: eno (SAMN05443245_2245, A0A1H1CPD7)
  (2R)-2-phosphoglycerate = phosphoenolpyruvate + H2O [RHEA:10164]
Step 5 of 5: pyruvate kinase (EC 2.7.1.40). Genes: SAMN05443245_2918 (A0A1H1E2D1)
  pyruvate + ATP = phosphoenolpyruvate + ADP + H(+) [RHEA:18157]

Not placed at a step:
Other members. Genes: SAMN05443245_7091 (A0A1H1JPX4)
